One subsystem of AGORA2 Prevotella histicola F0411, a genome-scale metabolic model of Prevotella histicola F0411, version 2.01: 21 reactions and 10 genes.
Reactions are grouped by the subsystem they have in other AGORA2 strains.

reaction | equation | compartment | EC | gene rule | PMID
(R)-2,3-Dihydroxy-3-methylpentanoate:NADP+ oxidoreductase | (R)-2,3-Dihydroxy-3-methylpentanoate + NADP+ <=> (R)-3-Hydroxy-3-methyl-2-oxopentanoate + H+ + NADPH | cytoplasm | 1.1.1.86 | HMPREF9138_RS03780 | -
(S)-2-Aceto-2-hydroxybutanoate isomerase | (S)-2-Aceto-2-hydroxybutanoate <=> (R)-3-Hydroxy-3-methyl-2-oxopentanoate | cytoplasm | 1.1.1.86, 5.4.99.3 | HMPREF9138_RS03780 | -
dihydroxy-acid dehydratase (2,3-dihydroxy-3-methylbutanoate) | (R)-2,3-Dihydroxy-3-methylbutanoate => 3-methyl-2-oxobutanoate + H2O | cytoplasm | 4.2.1.9 | HMPREF9138_RS03800 | -
3-methyl-2-oxobutanoate synthase | 3-Carboxy-3-hydroxy-4-methylpentanoate + CoA + H+ <=> 3-methyl-2-oxobutanoate + Acetyl-CoA + H2O | cytoplasm | 2.3.3.13, 4.1.3.12 | HMPREF9138_RS02655 | -
Valine Transaminase | 2-Oxoglutarate + L-valine <=> 3-methyl-2-oxobutanoate + L-glutamate | cytoplasm | 2.6.1.42, 2.6.1.6 | HMPREF9138_RS05605 | -
Isoleucine Transaminase | 2-Oxoglutarate + L-isoleucine <=> 3-methyl-2-oxopentanoate + L-glutamate | cytoplasm | 2.6.1.42 | HMPREF9138_RS05605 | -
2-oxoisovalerate dehydrogenase (acylating; 3-methyl-2-oxopentanoate) | 3-methyl-2-oxopentanoate + CoA + NAD+ => 2-methylbutanoyl-CoA(4-) + CO2 + NADH | cytoplasm | 1.2.1.25 | - | -
Leucine Transaminase | 2-Oxoglutarate + L-leucine <=> 4-methyl-2-oxopentanoate + L-glutamate | cytoplasm | 2.6.1.42, 2.6.1.6, 2.6.1.67 | HMPREF9138_RS05605 | -
2-oxoisovalerate dehydrogenase (acylating; 4-methyl-2-oxopentaoate) | 4-methyl-2-oxopentanoate + CoA + NAD+ <=> CO2 + Isovaleryl-CoA + NADH | cytoplasm | 1.2.1.25 | - | -
Dihydroxy-acid dehydratase (2,3-dihydroxy-3-methylpentanoate) | (R)-2,3-Dihydroxy-3-methylpentanoate => 3-methyl-2-oxopentanoate + H2O | cytoplasm | 4.2.1.9 | HMPREF9138_RS03800 | -
3-isopropylmalate dehydrogenase (EC 1.1.1.85) | 3-Carboxy-2-hydroxy-4-methylpentanoate + NAD+ <=> 3-Carboxy-4-methyl-2-oxopentanoate + H+ + NADH | cytoplasm | 1.1.1.85 | HMPREF9138_RS02635 | -
3-isopropylmalate dehydratase | 3-Carboxy-2-hydroxy-4-methylpentanoate <=> 2-Isopropylmaleate + H2O | cytoplasm | 4.2.1.33 | HMPREF9138_RS02645 or HMPREF9138_RS02650 or (HMPREF9138_RS02645 and HMPREF9138_RS02650) | -
2-isopropylmalate hydratase | 2-Isopropylmaleate + H2O <=> 3-Carboxy-3-hydroxy-4-methylpentanoate | cytoplasm | 4.2.1.33 | HMPREF9138_RS02645 or HMPREF9138_RS02650 or (HMPREF9138_RS02650 and HMPREF9138_RS02645) | -
ketol-acid reductoisomerase (2,3-dihydroxy-3-methylbutanoate) | (R)-2,3-Dihydroxy-3-methylbutanoate + NADP+ <=> (S)-2-Acetolactate + H+ + NADPH | cytoplasm | 1.1.1.86 | HMPREF9138_RS03780 | -
2-Acetolactate pyruvate-lyase (carboxylating) | (S)-2-Acetolactate + Thiamine diphosphate <=> Hydroxy ethyl Thiamin diphosphate + Pyruvate | cytoplasm | 2.2.1.6 | HMPREF9138_RS03795 and HMPREF9138_RS03790 | -
(S)-2-Aceto-2-hydroxybutanoate pyruvate-lyase (carboxylating) | 2-Oxobutanoate + Hydroxy ethyl Thiamin diphosphate <=> (S)-2-Aceto-2-hydroxybutanoate + Thiamine diphosphate | cytoplasm | 2.2.1.6 | HMPREF9138_RS03795 and HMPREF9138_RS03790 | -
pyruvatethiamin diphosphate acetaldehydetransferase | H+ + Pyruvate + Thiamine diphosphate => CO2 + Hydroxy ethyl Thiamin diphosphate | cytoplasm | 2.2.1.6 | HMPREF9138_RS03795 and HMPREF9138_RS03790 | -
(S)-2-Acetolactate isomerase | (S)-2-Acetolactate <=> 2-Oxo-3-hydroxyisovalerate | cytoplasm | 5.4.99.3, 1.1.1.86 | HMPREF9138_RS03780 | -
ketol-acid reductoisomerase (2,3-dihydroxy-3-methylbutanoate) | (R)-2,3-Dihydroxy-3-methylbutanoate + NADP+ <=> 2-Oxo-3-hydroxyisovalerate + H+ + NADPH | cytoplasm | 1.1.1.86 | HMPREF9138_RS03780 | -
Leucine oxidation by gut bacteria | 2 H2O + 3 L-leucine => CO2 + 2 Isocaproate + Isovalerate, 3-Methylbutanoate + 3 Ammonium | cytoplasm | - | - | -
Methylmalonyl Coenzyme A Decarboxylase | H+ + (S)-methylmalonyl-CoA(5-) => CO2 + Propanoyl-CoA | cytoplasm | 4.1.1.9 | HMPREF9138_RS02580 | -

Genes: HMPREF9138_RS03780, HMPREF9138_RS02655, HMPREF9138_RS03795, HMPREF9138_RS03790, HMPREF9138_RS03800, HMPREF9138_RS05605, HMPREF9138_RS02635, HMPREF9138_RS02645, HMPREF9138_RS02650, HMPREF9138_RS02580

Subsystem: Valine, leucine, and isoleucine metabolism